One subsystem of EMBL GEMs Labrenzia aggregata RMAR6 6, a genome-scale metabolic model of Labrenzia aggregata RMAR6 6: 3 reactions.
The model file names no subsystems; reactions are grouped by the subsystem or pathway that their identifiers have in BiGG, VMH, KEGG or MetaCyc, so a group may be only a fragment of its pathway.

- H2O + Phosphatidylethanolamine (dihexadecanoyl, n-C16:0) => 2-Acyl-sn-glycero-3-phosphoethanolamine (n-C16:0) + H+ + Hexadecanoate (n-C16:0) in the cytosol. PLIPA1E160 (EC 3.1.1.32), no gene assigned.
- H2O + Phosphatidylethanolamine (dioctadecanoyl, n-C18:0) => 2-Acyl-sn-glycero-3-phosphoethanolamine (n-C18:0) + H+ + Octadecanoate (n-C18:0) in the cytosol. PLIPA1E180 (EC 3.1.1.32), no gene assigned.
- 3 H+ + Malonyl-CoA + 2 Nicotinamide adenine dinucleotide phosphate - reduced + Octadecanoate (n-C18:0) => CO2 + Coenzyme A + H2O + 2 Nicotinamide adenine dinucleotide phosphate + Arachidic acid in the cytosol. FAS200, no gene assigned.

Subsystem: Fatty Acid Metabolism